One subsystem of EMBL GEMs Leptospira kirschneri serovar Cynopteri str 3522 CT, a genome-scale metabolic model of Leptospira kirschneri serovar Cynopteri str 3522 CT: 9 reactions and 12 genes.
The model file names no subsystems; reactions are grouped by the subsystem or pathway that their identifiers have in BiGG, VMH, KEGG or MetaCyc, so a group may be only a fragment of its pathway.

1. Oxoglutarate dehydrogenase (dihydrolipoamide S-succinyltransferase), EC 2.3.1.61
   CoA + S Succinyldihydrolipoamide => Succinyl-CoA + Dihydrolipoamide  (cytosol)
   Genes: WP_004762912.1

2. Succinyl-CoA synthetase (ADP-forming), EC 6.2.1.5
   ATP + CoA + Succinate <=> ADP + Phosphate + Succinyl-CoA  (cytosol)
   Genes: WP_004508512.1 and WP_004750381.1

3. Fumarase, EC 4.2.1.2
   Fumarate + H2O <=> L-Malate  (cytosol)
   Genes: WP_004753814.1

4. Malate dehydrogenase, EC 1.1.1.37
   L-Malate + NAD+ <=> H+ + NADH + Oxaloacetate  (cytosol)
   Genes: WP_004751752.1 or WP_004756542.1

5. Citrate synthase, EC 2.3.3.3
   Acetyl-CoA + H2O + Oxaloacetate => Citrate + CoA + H+  (cytosol)
   Genes: WP_000852462.1

6. Aconitase, EC 4.2.1.3
   Citrate <=> Isocitrate  (cytosol)
   Genes: WP_004756434.1

7. Isocitrate dehydrogenase (NADP), EC 1.1.1.42
   Isocitrate + NADP+ <=> 2-Oxoglutarate + CO2 + NADPH  (cytosol)
   Genes: WP_004755696.1

8. 2-Oxogluterate dehydrogenase, EC 2.3.1.61
   2-Oxoglutarate + CoA + NAD+ => CO2 + NADH + Succinyl-CoA  (cytosol)
   Genes: WP_004759285.1 and WP_004762912.1 and WP_016560850.1

9. Citrate lyase, EC 4.1.3.6
   Citrate => Acetate + Oxaloacetate  (cytosol)
   Genes: WP_016560499.1

Genes: WP_004756434.1, WP_004762912.1, WP_004759285.1, WP_016560850.1, WP_016560499.1, WP_000852462.1, WP_004753814.1, WP_004755696.1, WP_004751752.1, WP_004756542.1, WP_004508512.1, WP_004750381.1

Subsystem: Citric Acid Cycle